AGORA2 Rubrobacter aplysinae RV113: Nitrogen metabolism
Organism: Rubrobacter aplysinae RV113
4 reactions and 2 genes.

1. carbamate hydro-lyase, EC 4.2.1.104
   Cyanate + H2O → Carbamate  (cytosol)
   Genes: ABD53_RS03140
   MetaNetX MNXR17227

2. carbamate hydro-lyase, EC 4.2.1.104
   Carbamate + 2 H+ ⇌ CO2 + Ammonium  (cytosol)
   Genes: ABD53_RS03140
   MetaNetX MNXR81877

3. Cyanate C-N-lyase
   Cyanate + H+ + Bicarbonate ⇌ Carbamate + CO2  (cytosol)
   Genes: ABD53_RS03140

4. Ferredoxin--nitrite reductase (EC 1.7.7.1)
   6 Oxidized ferredoxin + 4 H2O + 2 Ammonium ⇌ 6 Reduced ferredoxin + 4 H+ + 2 Nitrite  (cytosol)
   Genes: ABD53_RS00410
   MetaNetX MNXR93960